A KEGG organism pathway
Organism: Streptomyces auratus (Prokaryotes > Bacteria > Actinomycetota > Streptomyces)
Genes are placed on KEGG's reference pathway by orthology. The organism may not use every step.

[Reactions]
* L-Tryptophan => L-Formylkynurenine. L-Tryptophan + Oxygen <=> L-Formylkynurenine (R00678, EC 1.13.11.11). Catalysed by tryptophan 2,3-dioxygenase: SU9_016045.
* 3-Hydroxy-L-kynurenine => 3-Hydroxyanthranilate. 3-Hydroxy-L-kynurenine + H2O <=> 3-Hydroxyanthranilate + L-Alanine (R02668, EC 3.7.1.3). Catalysed by kynureninase: kynU (SU9_016040).
* 3-Hydroxyanthranilate => Cinnavalininate. 2 3-Hydroxyanthranilate + 4 Oxygen <=> Cinnavalininate + 2 Superoxide + 2 Hydrogen peroxide + 2 H+ (R02670, EC 1.11.1.6). Catalysed by catalase: SU9_022545, SU9_023350, SU9_028210.
* Indole-3-acetaldehyde => Indole-3-acetate. Indole-3-acetaldehyde + NAD+ + H2O <=> Indole-3-acetate + NADH + H+ (R02678, EC 1.2.1.3). Catalysed by aldehyde dehydrogenase (NAD+): SU9_006405, SU9_009495, SU9_019065, SU9_021700.
* (Indol-3-yl)acetamide => Indole-3-acetate. (Indol-3-yl)acetamide + H2O <=> Indole-3-acetate + Ammonia (R03096, EC 3.5.1.4). Catalysed by amidase: SU9_006360, SU9_028570.
* 3-Indoleacetonitrile => (Indol-3-yl)acetamide. (Indol-3-yl)acetamide <=> 3-Indoleacetonitrile + H2O (R04020, EC 4.2.1.84). Catalysed by nitrile hydratase subunit alpha: SU9_008110.
* L-Formylkynurenine => Formylanthranilate. L-Formylkynurenine + H2O <=> Formylanthranilate + L-Alanine (R03936, EC 3.7.1.3). Catalysed by kynureninase: kynU.
* L-Kynurenine => Anthranilate. L-Kynurenine + H2O <=> Anthranilate + L-Alanine (R00987, EC 3.7.1.3). Catalysed by kynureninase: kynU.
* 3-Hydroxykynurenamine => 4,8-Dihydroxyquinoline. 3-Hydroxykynurenamine + Oxygen <=> 4,8-Dihydroxyquinoline + Ammonia + Hydrogen peroxide (R04907, EC 1.4.3.4). Catalysed by monoamine oxidase: SU9_005655.
* 2-Oxoadipate => Glutaryl-CoA. 2-Oxoadipate + CoA + NAD+ <=> Glutaryl-CoA + CO2 + NADH + H+ (R01933, EC 1.2.1.-). Catalysed by dihydrolipoyl dehydrogenase: lpdA (SU9_008780).
* Glutaryl-CoA => Crotonoyl-CoA. Glutaryl-CoA + Electron-transferring flavoprotein <=> Crotonoyl-CoA + Reduced electron-transferring flavoprotein + CO2 (R02488, EC 1.3.8.6). Catalysed by glutaryl-CoA dehydrogenase: SU9_006635.
* Crotonoyl-CoA => (S)-3-Hydroxybutanoyl-CoA. (S)-3-Hydroxybutanoyl-CoA <=> Crotonoyl-CoA + H2O (R03026, EC 4.2.1.17). Catalysed by enoyl-CoA hydratase: SU9_024425; 3-hydroxyacyl-CoA dehydrogenase / enoyl-CoA hydratase / 3-hydroxybutyryl-CoA epimerase: SU9_029255.
* (S)-3-Hydroxybutanoyl-CoA => Acetoacetyl-CoA. (S)-3-Hydroxybutanoyl-CoA + NAD+ <=> Acetoacetyl-CoA + NADH + H+ (R01975, EC 1.1.1.35). Catalysed by 3-hydroxyacyl-CoA dehydrogenase / enoyl-CoA hydratase / 3-hydroxybutyryl-CoA epimerase: SU9_029255.
* Acetoacetyl-CoA => Acetyl-CoA. 2 Acetyl-CoA <=> CoA + Acetoacetyl-CoA (R00238, EC 2.3.1.9). Catalysed by acetyl-CoA C-acetyltransferase: SU9_003840, SU9_013265, SU9_024145, SU9_029250.
* 5-Hydroxykynurenamine => 4,6-Dihydroxyquinoline. 5-Hydroxykynurenamine + H2O + Oxygen <=> 4,6-Dihydroxyquinoline + Ammonia + Hydrogen peroxide + H2O (R04908, EC 1.4.3.4). Catalysed by monoamine oxidase: SU9_005655.
* Serotonin => 5-Hydroxyindoleacetaldehyde. Serotonin + H2O + Oxygen <=> 5-Hydroxyindoleacetaldehyde + Ammonia + Hydrogen peroxide (R02908, EC 1.4.3.4). Catalysed by monoamine oxidase: SU9_005655.
* 5-Hydroxyindoleacetaldehyde => 5-Hydroxyindoleacetate. 5-Hydroxyindoleacetaldehyde + NAD+ + H2O <=> 5-Hydroxyindoleacetate + H+ + NADH (R04903, EC 1.2.1.3). Catalysed by aldehyde dehydrogenase (NAD+): SU9_006405, SU9_009495, SU9_019065, SU9_021700.
* Melatonin => 6-Hydroxymelatonin. Melatonin + [Reduced NADPH---hemoprotein reductase] + Oxygen <=> 6-Hydroxymelatonin + [Oxidized NADPH---hemoprotein reductase] + H2O (R03629, EC 1.14.14.1). Catalysed by cytochrome P450 / NADPH-cytochrome P450 reductase: SU9_029790.
* Tryptamine => Indole-3-acetaldehyde. Tryptamine + H2O + Oxygen <=> Indole-3-acetaldehyde + Ammonia + Hydrogen peroxide (R02173, EC 1.4.3.4). Catalysed by monoamine oxidase: SU9_005655.

Name of this pathway: Tryptophan metabolism - Streptomyces auratus
KEGG pathway sauh00380
Class: Metabolism > Amino acid metabolism
